NADH dehydrogenase in archaeon bin779

Genome GCA_020355185.1 (Other_Archaea); 2 of 15 orthologous groups present.

- NuoC, NADH:ubiquinone oxidoreductase 27 kD subunit (chain C) (COG0852; EC 7.1.1.2): JSV92_00200 (UCG95463.1, 134 aa)
  a ubiquinone + NADH + 5 H(+)(in) = a ubiquinol + NAD(+) + 4 H(+)(out)
- NuoI, Formate hydrogenlyase subunit 6/NADH:ubiquinone oxidoreductase 23 kD subunit (chain I) (COG1143; EC 7.1.1.2): JSV92_01155 (UCG95640.1, 105 aa)
  a ubiquinone + NADH + 5 H(+)(in) = a ubiquinol + NAD(+) + 4 H(+)(out)
Not found in this genome: NuoB (COG0377), NuoD (COG0649), NuoK (COG0713), NuoA (COG0838), NuoJ (COG0839), NuoH (COG1005), NuoN (COG1007), NuoM (COG1008), NuoL (COG1009), NuoG (COG1034), NuoF (COG1894), NuoE (COG1905), NDUFA12 (COG3761)
